2-Oxopent-4-enoate Metabolism (PW486515)

Organism: Stenotrophomonas maltophilia D457
Category: Metabolic
Propagated by homology from PW001890

Reactions among these elements
1. (2Z)-2-hydroxypenta-2,4-dienoate => 2-oxopent-4-enoate
2. 2-Hydroxy-2,4-pentadienoate => 2-oxopent-4-enoate

Compounds and other labels in the diagram
(2Z)-2-hydroxypenta-2,4-dienoate; 2-Hydroxy-2,4-pentadienoate; 2-Hydroxy-3-(4-hydroxyphenyl)propenoic acid; 2-Hydroxy-6-ketononadienedicarboxylate; 2-Hydroxy-6-ketononatrienedioate; 2-oxopent-4-enoate; 3-(2,3-dihydroxyphenyl)propanoate; 3-(3-Hydroxyphenyl)propanoic acid; 4-hydroxy-2-oxopentanoate; Acetaldehyde; Acetyl-CoA; cis-3-(3-Carboxyethenyl)-3,5-cyclohexadiene-1,2-diol; Coenzyme A; Fumaric acid; Hydrogen Ion; m-Coumaric acid; NAD; NADH; NAD  H+; Oxygen; Pyruvic acid; Succinic acid; trans-Cinnamic acid; Water

Summary
The pathway starts with trans-cinnamate interacting with a hydrogen ion, an oxygen molecule, and a NADH through a cinnamate dioxygenase resulting in a NAD and a cis-3-(3-Carboxyethenyl)-3,5-cyclohexadiene-1,2-diol which then interact together through a 2,3-dihydroxy-2,3-dihydrophenylpropionate dehydrogenase resulting in the release of a hydrogen ion, an NADH molecule and a 2,3 dihydroxy-trans-cinnamate. The second way by which the 2,3 dihydroxy-trans-cinnamate is acquired is through a 3-hydroxy-trans-cinnamate interacting with a hydrogen ion, a NADH and an oxygen molecule through a 3-(3-hydroxyphenyl)propionate 2-hydroxylase resulting in the release of a NAD molecule, a water molecule and a 2,3-dihydroxy-trans-cinnamate. The compound 2,3 dihydroxy-trans-cinnamate then interacts with an oxygen molecule through a 2,3-dihydroxyphenylpropionate 1,2-dioxygenase resulting in a hydrogen ion and a 2-hydroxy-6-oxonona-2,4,7-triene-1,9-dioate. The latter compound then interacts with a water molecule through a 2-hydroxy-6-oxononatrienedioate hydrolase resulting in a release of a hydrogen ion, a fumarate molecule and (2Z)-2-hydroxypenta-2,4-dienoate. The latter compound reacts spontaneously to isomerize into a 2-oxopent-4-enoate. This compound is then hydrated through a 2-oxopent-4-enoate hydratase resulting in a 4-hydroxy-2-oxopentanoate. This compound then interacts with a 4-hydroxy-2-ketovalerate aldolase resulting in the release of a pyruvate, and an acetaldehyde. The acetaldehyde then interacts with a coenzyme A and a NAD molecule through a acetaldehyde dehydrogenase resulting in a hydrogen ion, a NADH and an acetyl-coa which can be incorporated into the TCA cycle